GMP biosynthesis via salvage pathway in Ameyamaea chiangmaiensis

Class: Purine metabolism. Proteins placed by automatic annotation (unreviewed entries).

Sub-pathway: GMP from guanine
Step 1 of 1: hypoxanthine phosphoribosyltransferase (EC 2.4.2.8); xanthine phosphoribosyltransferase (EC 2.4.2.22). Genes: gpt (HUK82_09610, A0A850PA50)
  GMP + diphosphate = guanine + 5-phospho-alpha-D-ribose 1-diphosphate [RHEA:25424]
  IMP + diphosphate = hypoxanthine + 5-phospho-alpha-D-ribose 1-diphosphate [RHEA:17973]
  XMP + diphosphate = xanthine + 5-phospho-alpha-D-ribose 1-diphosphate [RHEA:10800]
